Gut microbiome atlas model msp_1137: Glyoxylate and dicarboxylate metabolism
Organism: unclassified Blautia (metagenomic species pangenome msp_1137)
6 reactions.
The model file names no subsystems; reactions are grouped by the subsystem or pathway that their identifiers have in BiGG, VMH, KEGG or MetaCyc, so a group may be only a fragment of its pathway.

- NAD + Formate => NADH + CO2 in the cytosol. Formate:NAD+ oxidoreductase (EC 1.2.1.2), no gene assigned.
- NAD + Glycine + Tetrahydrofolate <=> NADH + CO2 + NH3 + 5-10-Methylenetetrahydrofolate in the cytosol. glycine synthase (EC 2.1.2.10), no gene assigned.
- H2O + NAD + Glycolaldehyde => NADH + 2 H+ + Glycolate in the cytosol. glycolaldehyde:NAD+ oxidoreductase (EC 1.2.1.21), no gene assigned.
- O2 + Glycolate => H2O2 + Glyoxalate in the cytosol. (S)-2-Hydroxy-acid:oxygen 2-oxidoreductase (EC 1.1.3.15), no gene assigned.
- NADH + Glyoxalate + H+ => NAD + Glycolate in the cytosol. Glycolate:NAD+ oxidoreductase (EC 1.1.1.26, 1.1.1.29), no gene assigned.
- 2-Oxoglutarate + L-Glutamine + 2 H+ + 2 Reducedferredoxin => 2 L-Glutamate + 2 Oxidizedferredoxin in the cytosol. L-Glutamate:ferredoxin oxidoreductase (transaminating) (EC 1.4.7.1), no gene assigned.